EMBL GEMs Sedimenticola thiotaurini SIP G1: Nitrogen metabolism
Organism: Sedimenticola thiotaurini SIP G1
7 reactions and 11 genes.
The model file names no subsystems; reactions are grouped by the subsystem or pathway that their identifiers have in BiGG, VMH, KEGG or MetaCyc, so a group may be only a fragment of its pathway.

- Agmatine + H2O → H+ + Ammonium + N-Carbamoylputrescine in the cytosol. Agmatine deaminase (EC 3.5.3.12), encoded by WP_046860981.1.
- 2 H+ + 2 H2O + N-Carbamoylputrescine → Bicarbonate + Ammonium + Putrescine in the cytosol. N-carbamoylputrescine amidohydrolase, encoded by WP_046858528.1.
- Allantoin + H2O → Allantoate + H+ in the cytosol. Allantoinase (EC 3.5.2.5), encoded by WP_046860368.1.
- CO2 + 5,10-Methylenetetrahydrofolate + NADH + Ammonium → Glycine + NAD+ + 5,6,7,8-Tetrahydrofolate in the cytosol. GLYCL 2 (EC 2.1.2.10), encoded by WP_046860212.1.
- Ubiquinol-8 [cytosol] + Nitrate [periplasm] → Ubiquinone-8 [cytosol] + H2O [periplasm] + Nitrite [periplasm]. Nitrate reductase (Ubiquinol-8), encoded by (WP_046858761.1 and WP_046858764.1 and WP_052761347.1) or (WP_046858761.1 and WP_046858763.1 and WP_046858764.1 and WP_046861027.1 and WP_052761347.1) or (WP_046858763.1 and WP_046858764.1 and WP_046859393.1 and WP_046861027.1 and WP_052761347.1).
- Menaquinol 8 [cytosol] + Nitrate [periplasm] → Menaquinone 8 [cytosol] + H2O [periplasm] + Nitrite [periplasm]. Nitrate reductase (Menaquinol-8) (periplasm) (EC 1.7.99.4), encoded by (WP_046858761.1 and WP_046858764.1 and WP_052761347.1) or (WP_046858764.1 and WP_046859393.1 and WP_052761347.1).
- 2 H+ + H2O + (-)-Ureidoglycolate → CO2 + Glyoxylate + 2 Ammonium in the cytosol. Ureidoglycolate hydrolase (EC 3.5.3.19), encoded by WP_046859689.1.

Genes: WP_046860981.1, WP_046860368.1, WP_046858528.1, WP_046860212.1, WP_046858761.1, WP_046858764.1, WP_052761347.1, WP_046858763.1, WP_046861027.1, WP_046859393.1, WP_046859689.1